Organism: Ferrimonas sediminum. Proteins placed by automatic annotation (unreviewed entries).

Sub-pathway: glycolate from 2-phosphoglycolate
Step 1 of 1: phosphoglycolate phosphatase (EC 3.1.3.18). Genes: SAMN04488540_110103 (A0A1G8V526)
  2-phosphoglycolate + H2O = glycolate + phosphate [RHEA:14369]

Pathway: glycolate biosynthesis (organic acid metabolism) in Ferrimonas sediminum.
